Drug metabolism - other enzymes in unclassified Lachnospiraceae (metagenomic species pangenome msp_0848)
Subsystem of Gut microbiome atlas model msp_0848, a genome-scale metabolic model of unclassified Lachnospiraceae (metagenomic species pangenome msp_0848). It holds 11 reactions.
The model file names no subsystems; reactions are grouped by the subsystem or pathway that their identifiers have in BiGG, VMH, KEGG or MetaCyc, so a group may be only a fragment of its pathway.

1. 5'-deoxy-5-fluorocytidine aminohydrolase, EC 3.5.4.5
   NH3 + Doxifluridine → H2O + H+ + 5'-Deoxy-5-fluorocytidine  (cytosol)

2. 5,6-dihydro-5-fluorouracil amidohydrolase, EC 3.5.2.2
   H2O + 5-Fluorodihydrouracil → H+ + 2-Fluoro-3-ureidopropionic acid  (cytosol)

3. alpha-fluoro-beta-ureidopropionic acid amidohydrolase, EC 3.5.1.6
   H2O + 2 H+ + 2-Fluoro-3-ureidopropionic acid → CO2 + NH3 + alpha-Fluoro-beta-alanine  (cytosol)

4. 5-fluorouridine:phosphate alpha-D-ribosyltransferase, EC 2.4.2.3
   Ribose 1-phosphate + 5-FU ⇌ Phosphate + H+ + 5-Fluorouridine  (cytosol)

5. ATP:5-fluorouridine 5'-phosphotransferase, EC 2.7.1.48
   ATP + 5-Fluorouridine ⇌ ADP + 5-Fluorouridine monophosphate  (cytosol)

6. 5-fluorouridine monophosphate:diphosphate, EC 2.4.2.10
   PRPP + 5-FU → PPi + 5-Fluorouridine monophosphate  (cytosol)

7. 6-thioinosine 5'-monophosphate:diphosphate, EC 2.4.2.8
   PRPP + Mercaptopurine ⇌ PPi + 6-Thioinosine 5'-monophosphate  (cytosol)

8. 6-thioinosine 5'-monophosphate:NAD+ oxidoreductase, EC 1.1.1.205
   H2O + NAD + 6-Thioinosine 5'-monophosphate ⇌ NADH + H+ + 6-Thioxanthine 5'-monophosphate  (cytosol)

9. 6-methylthiopurine 5'-monophosphate ribonucleotide:diphosphate, EC 2.4.2.8
   PRPP + 6-Methylmercaptopurine → PPi + 6-Methylthioinosine-5'-monophosphate  (cytosol)

10. 6-thioguanosine monophosphate:diphosphate, EC 2.4.2.8
   PRPP + Thioguanine ⇌ PPi + 6-Thioguanosine monophosphate  (cytosol)

11. 6-thioxanthine 5'-monophosphate:L-glutamine amido-ligase, EC 6.3.5.2
   PPi + AMP + L-Glutamate + H+ + 6-Thioguanosine monophosphate → H2O + ATP + L-Glutamine + 6-Thioxanthine 5'-monophosphate  (cytosol)